Protein modification > glycosylation > O-linked glycosylation > hydroxyproline O-linked glycosylation > hydroxyproline-O-galactosyltransferase (HPGT)
Lactuca sativa, MapMan bin assignment (PLAZA 5.0)

Identifier: 18.1.2.1.2
Parent bin: Protein modification > glycosylation > O-linked glycosylation > hydroxyproline O-linked glycosylation

Genes assigned to this bin (4):
Lsat_1_v5_gn_1_43720 Lsat_1_v5_gn_2_134401 Lsat_1_v5_gn_6_20300 Lsat_1_v5_gn_6_86141
